Protein modification > acetylation > NatA N-terminal acetylase complex
Micromonas commoda, MapMan bin assignment (PLAZA 5.0)

Identifier: 18.2.1
Parent bin: Protein modification > acetylation
Child terms with annotated genes: Protein modification > acetylation > NatA N-terminal acetylase complex > catalytic component NAA10 (1); Protein modification > acetylation > NatA N-terminal acetylase complex > auxiliary component NAA15 (1)

Protein modification > acetylation > NatA N-terminal acetylase complex > catalytic component NAA10 (1):
MCO11G341

Protein modification > acetylation > NatA N-terminal acetylase complex > auxiliary component NAA15 (1):
MCO04G539
